Starch and sucrose metabolism - Pseudomonas donghuensis
KEGG pathway pdw00500
Organism: Pseudomonas donghuensis (Prokaryotes > Bacteria > other Gammaproteobacteria > Pseudomonas)
Derived from the reference map by orthology, which does not show that the pathway is active here.
Class: Metabolism > Carbohydrate metabolism

Trehalose biosynthesis, D-glucose-1P => trehalose (module M00565, partly present)
1. D-Glucose 1-phosphate => ADP-glucose. Reaction R00948. No gene is listed for this step.
2. ADP-glucose => Amylose. ADP-glucose + Amylose <=> ADP + Amylose (R02421, EC 2.4.1.21). Catalysed by starch synthase: glgA (BV82_2114).
3. Amylose <=> Starch (R02110, EC 2.4.1.18). Catalysed by 1,4-alpha-glucan branching enzyme: glgB (BV82_2123).
4. Starch => Maltodextrin. Starch + n H2O <=> (n+1) Maltodextrin (R11261, EC 3.2.1.68). Catalysed by isoamylase: glgX (BV82_2120).
5. Maltodextrin <=> 1-alpha-D-[(1->4)-alpha-D-Glucosyl](n-1)-alpha-D-glucopyranoside (R01824, EC 5.4.99.15). Catalysed by (1->4)-alpha-D-glucan 1-alpha-D-glucosylmutase: BV82_2117.
6. 1-alpha-D-[(1->4)-alpha-D-Glucosyl](n-1)-alpha-D-glucopyranoside => alpha,alpha-Trehalose. 1-alpha-D-[(1->4)-alpha-D-Glucosyl](n-1)-alpha-D-glucopyranoside + H2O <=> alpha,alpha-Trehalose + Maltodextrin (R11256, EC 3.2.1.141). Catalysed by maltooligosyltrehalose trehalohydrolase: treZ (BV82_2115).

Glycogen degradation, glycogen => glucose-6P (module M00855, partly present)
1. Starch => D-Glucose 1-phosphate. Starch + Orthophosphate <=> Amylose + D-Glucose 1-phosphate (R02111, EC 2.4.1.1). Catalysed by glycogen phosphorylase: BV82_2623; 4-alpha-glucanotransferase: malQ (BV82_2116).
2. D-Glucose 1-phosphate <=> D-Glucose 6-phosphate (R08639, EC 5.4.2.2). Catalysed by phosphoglucomutase: BV82_5030; phosphomannomutase / phosphoglucomutase: BV82_2172.

Further reactions
D-Glucose 1-phosphate => UDP-glucose. UTP + D-Glucose 1-phosphate <=> Diphosphate + UDP-glucose (R00289, EC 2.7.7.9). Catalysed by UTP--glucose-1-phosphate uridylyltransferase: galU (BV82_1472).
D-Glucose => D-Glucose 6-phosphate. ATP + D-Glucose <=> ADP + D-Glucose 6-phosphate (R00299, EC 2.7.1.2). Catalysed by glucokinase: BV82_0384.
D-Glucose 6-phosphate <=> D-Fructose 6-phosphate (R00771, EC 5.3.1.9). Catalysed by glucose-6-phosphate isomerase: pgi (BV82_4837).
alpha-Maltose 1-phosphate => Amylose. alpha-Maltose 1-phosphate + Amylose(n) <=> Orthophosphate + Amylose(n+2) (R09994, EC 2.4.99.16). Catalysed by starch synthase (maltosyl-transferring): BV82_2125.
Cellobiose => D-Glucose. Cellobiose + H2O <=> 2 D-Glucose (R00306, EC 3.2.1.21). Catalysed by beta-glucosidase: bglX (BV82_4523).
Cellodextrin => Cellobiose + D-Glucose. Cellodextrin + (n-2) H2O <=> (n-2) D-Glucose + Cellobiose (R02887, EC 3.2.1.21). Catalysed by beta-glucosidase: bglX.
Starch <=> Dextrin + Maltose (R02112, EC 3.2.1.1). Catalysed by maltose alpha-D-glucosyltransferase / alpha-amylase: treS (BV82_2124).
Maltose <=> alpha,alpha-Trehalose (R01557, EC 5.4.99.16). Catalysed by maltose alpha-D-glucosyltransferase / alpha-amylase: treS.
Maltose => D-Glucose + Amylose. Amylose + n D-Glucose <=> n Maltose (R05196, EC 2.4.1.25). Catalysed by 4-alpha-glucanotransferase: malQ.
Maltodextrin => Maltose. Maltodextrin + H2O <=> Maltose (R11262, EC 3.2.1.1). Catalysed by maltose alpha-D-glucosyltransferase / alpha-amylase: treS.
Sucrose => D-Glucose + D-Fructose. Sucrose + H2O <=> D-Fructose + D-Glucose (R00801, EC 3.2.1.26). Catalysed by beta-fructofuranosidase: BV82_3277.
D-Fructose => D-Fructose 6-phosphate. ATP + D-Fructose <=> ADP + D-Fructose 6-phosphate (R00760, EC 2.7.1.4). Catalysed by fructokinase: BV82_3271.
Sucrose 6-phosphate => D-Fructose + D-Glucose 6-phosphate. Sucrose 6-phosphate + H2O <=> D-Fructose + D-Glucose 6-phosphate (R03921, EC 3.2.1.26). Catalysed by beta-fructofuranosidase: BV82_3277.
beta-D-Glucoside => D-Glucose. beta-D-Glucoside + H2O <=> D-Glucose + ROH (R03527, EC 3.2.1.21). Catalysed by beta-glucosidase: bglX.
